Glycolysis / Gluconeogenesis - Pollutimonas sp. M17
KEGG pathway poll00010
Organism: Pollutimonas sp. M17 (Prokaryotes > Bacteria > Betaproteobacteria > Pollutimonas)
Genes are placed on KEGG's reference pathway by orthology. The organism may not use every step.
Class: Metabolism > Carbohydrate metabolism

[Gluconeogenesis, oxaloacetate => fructose-6P (module M00003, complete in this genome)]
Step 1: Oxaloacetate => Phosphoenolpyruvate. GTP + Oxaloacetate <=> GDP + Phosphoenolpyruvate + CO2 (R00431, EC 4.1.1.32). Catalysed by phosphoenolpyruvate carboxykinase (GTP): OEG81_06810. Alternatively: ITP + Oxaloacetate <=> IDP + Phosphoenolpyruvate + CO2 (R00726, EC 4.1.1.32). Catalysed by phosphoenolpyruvate carboxykinase (GTP): OEG81_06810.
Step 2: Phosphoenolpyruvate <=> 2-Phospho-D-glycerate. 2-Phospho-D-glycerate <=> Phosphoenolpyruvate + H2O (R00658, EC 4.2.1.11). Catalysed by enolase 1/2/3: eno (OEG81_05865), eno (OEG81_16395).
Step 3: 2-Phospho-D-glycerate <=> 3-Phospho-D-glycerate (R01518, EC 5.4.2.11). Catalysed by 2,3-bisphosphoglycerate-dependent phosphoglycerate mutase: gpmA (OEG81_16315); 2,3-bisphosphoglycerate-dependent phosphoglycerate mutase: OEG81_04415.
Step 4: 3-Phospho-D-glycerate <=> 3-Phospho-D-glyceroyl phosphate. ATP + 3-Phospho-D-glycerate <=> ADP + 3-Phospho-D-glyceroyl phosphate (R01512, EC 2.7.2.3). Catalysed by phosphoglycerate kinase: OEG81_13720.
Step 5: 3-Phospho-D-glyceroyl phosphate <=> D-Glyceraldehyde 3-phosphate. D-Glyceraldehyde 3-phosphate + Orthophosphate + NAD+ <=> 3-Phospho-D-glyceroyl phosphate + NADH + H+ (R01061, EC 1.2.1.12). Catalysed by glyceraldehyde 3-phosphate dehydrogenase (phosphorylating): gap (OEG81_13725).
Step 6: D-Glyceraldehyde 3-phosphate <=> Glycerone phosphate (R01015, EC 5.3.1.1). Catalysed by triosephosphate isomerase (TIM): tpiA (OEG81_12555).
Step 7: Glycerone phosphate + D-Glyceraldehyde 3-phosphate <=> D-Fructose 1,6-bisphosphate. D-Fructose 1,6-bisphosphate <=> Glycerone phosphate + D-Glyceraldehyde 3-phosphate (R01068, EC 4.1.2.13). Catalysed by fructose-bisphosphate aldolase, class II: fba (OEG81_13700).
Step 8: D-Fructose 1,6-bisphosphate => D-Fructose 6-phosphate. D-Fructose 1,6-bisphosphate + H2O <=> D-Fructose 6-phosphate + Orthophosphate (R00762, EC 3.1.3.11). Catalysed by fructose-1,6-bisphosphatase I: OEG81_11485.

[Pyruvate oxidation, pyruvate => acetyl-CoA (module M00307, complete in this genome)]
Step 1: Pyruvate + Thiamin diphosphate => 2-(alpha-Hydroxyethyl)thiamine diphosphate. Pyruvate + Thiamin diphosphate <=> 2-(alpha-Hydroxyethyl)thiamine diphosphate + CO2 (R00014, EC 1.2.4.1). Catalysed by pyruvate dehydrogenase E1 component: mdeB (OEG81_00945), aceE (OEG81_08630).
Step 2: 2-(alpha-Hydroxyethyl)thiamine diphosphate + Enzyme N6-(lipoyl)lysine <=> [Dihydrolipoyllysine-residue acetyltransferase] S-acetyldihydrolipoyllysine + Thiamin diphosphate (R03270, EC 1.2.4.1). Catalysed by pyruvate dehydrogenase E1 component: mdeB, aceE.
Step 3: [Dihydrolipoyllysine-residue acetyltransferase] S-acetyldihydrolipoyllysine <=> Acetyl-CoA + Enzyme N6-(dihydrolipoyl)lysine. Acetyl-CoA + Enzyme N6-(dihydrolipoyl)lysine <=> CoA + [Dihydrolipoyllysine-residue acetyltransferase] S-acetyldihydrolipoyllysine (R02569, EC 2.3.1.12). Catalysed by pyruvate dehydrogenase E2 component (dihydrolipoyllysine-residue acetyltransferase): aceF (OEG81_08635).
Alternative to steps 1-3: Pyruvate => Acetyl-CoA. Pyruvate + CoA + NAD+ <=> Acetyl-CoA + CO2 + NADH + H+ (R00209, EC 1.2.1.104). Catalysed by pyruvate dehydrogenase E1 component: mdeB, aceE; dihydrolipoyl dehydrogenase: lpdA (OEG81_08075), OEG81_08600, lpdA (OEG81_08640), lpdA (OEG81_12130); pyruvate dehydrogenase E2 component (dihydrolipoyllysine-residue acetyltransferase): aceF.
Step 4: Enzyme N6-(dihydrolipoyl)lysine <=> Enzyme N6-(lipoyl)lysine. Enzyme N6-(dihydrolipoyl)lysine + NAD+ <=> Enzyme N6-(lipoyl)lysine + NADH + H+ (R07618, EC 1.8.1.4). Catalysed by dihydrolipoyl dehydrogenase: lpdA, OEG81_08600.

[Glycolysis (Embden-Meyerhof pathway), glucose => pyruvate (module M00001, partly present)]
Step 1: alpha-D-Glucose => alpha-D-Glucose 6-phosphate. ATP + alpha-D-Glucose <=> ADP + alpha-D-Glucose 6-phosphate (R01786, EC 2.7.1.2). Catalysed by glucokinase: OEG81_05235.
Step 2: alpha-D-Glucose 6-phosphate <=> D-Fructose 6-phosphate (R13199, EC 5.3.1.9). Catalysed by glucose-6-phosphate isomerase: pgi (OEG81_00875).
Step 3: D-Fructose 6-phosphate => D-Fructose 1,6-bisphosphate. Reaction R00756 or R05805. No gene is listed for this step.
Step 4: D-Fructose 1,6-bisphosphate <=> Glycerone phosphate + D-Glyceraldehyde 3-phosphate. Reaction R01068 (fba), as in step 7 of module M00003.
Step 5: Glycerone phosphate <=> D-Glyceraldehyde 3-phosphate. Reaction R01015 (tpiA), as in step 6 of module M00003.
Step 6: D-Glyceraldehyde 3-phosphate <=> 3-Phospho-D-glyceroyl phosphate. Reaction R01061 (gap), as in step 5 of module M00003.
Step 7: 3-Phospho-D-glyceroyl phosphate <=> 3-Phospho-D-glycerate. Reaction R01512 (OEG81_13720), as in step 4 of module M00003.
Step 8: 3-Phospho-D-glycerate <=> 2-Phospho-D-glycerate. Reaction R01518 (gpmA, OEG81_04415), as in step 3 of module M00003.
Step 9: 2-Phospho-D-glycerate <=> Phosphoenolpyruvate. Reaction R00658 (eno), as in step 2 of module M00003.
Step 10: Phosphoenolpyruvate => Pyruvate. ATP + Pyruvate <=> ADP + Phosphoenolpyruvate (R00200, EC 2.7.1.40). Catalysed by pyruvate kinase: pyk (OEG81_11545).

[Further reactions]
beta-D-Glucose => beta-D-Glucose 6-phosphate. ATP + beta-D-Glucose <=> ADP + beta-D-Glucose 6-phosphate (R01600, EC 2.7.1.2). Catalysed by glucokinase: OEG81_05235.
alpha-D-Glucose 6-phosphate <=> beta-D-Glucose 6-phosphate (R02739, EC 5.3.1.9). Catalysed by glucose-6-phosphate isomerase: pgi.
alpha-D-Glucose 6-phosphate <=> beta-D-Fructose 6-phosphate (R02740, EC 5.3.1.9). Catalysed by glucose-6-phosphate isomerase: pgi.
Pyruvate <=> Phosphoenolpyruvate. ATP + Pyruvate + H2O <=> AMP + Phosphoenolpyruvate + Orthophosphate (R00199, EC 2.7.9.2). Catalysed by pyruvate, water dikinase: ppsA (OEG81_08780).
Acetate => Acetyl-CoA. ATP + Acetate + CoA <=> AMP + Diphosphate + Acetyl-CoA (R00235, EC 6.2.1.1). Catalysed by acetyl-CoA synthetase: acs (OEG81_04545), OEG81_04580, acs (OEG81_05690), OEG81_05885.
Acetaldehyde <=> Acetate. Acetaldehyde + NAD+ + H2O <=> Acetate + NADH + H+ (R00710, EC 1.2.1.3). Catalysed by aldehyde dehydrogenase (NAD+): OEG81_00810, OEG81_03230, OEG81_13710.
Ethanol <=> Acetaldehyde. Ethanol + NAD+ <=> Acetaldehyde + NADH + H+ (R00754, EC 1.1.1.1). Catalysed by S-(hydroxymethyl)glutathione dehydrogenase / alcohol dehydrogenase: OEG81_17375.
D-Glucose 1-phosphate <=> alpha-D-Glucose 6-phosphate (R00959, EC 5.4.2.2). Catalysed by phosphomannomutase / phosphoglucomutase: OEG81_14370.

[Other genes on the map]
OEG81_07495: acetate--CoA ligase family protein
OEG81_17055: acetate--CoA ligase family protein

[Modules complete in this genome]
Glycolysis, core module involving three-carbon compounds (M00002)
Gluconeogenesis, oxaloacetate => fructose-6P (M00003)
Pyruvate oxidation, pyruvate => acetyl-CoA (M00307)
